Thiamine metabolism in Arcanobacterium haemolyticum DSM 20595
Subsystem of AGORA2 Arcanobacterium haemolyticum DSM 20595, a genome-scale metabolic model of Arcanobacterium haemolyticum DSM 20595, version 2.01. It holds 8 reactions and 8 genes.

1. thiazole phosphate synthesis (THZPSN)
   ATP + L-cysteine + 1-deoxy-D-xylulose 5-phosphate + L-tyrosine → 4-Hydroxy-benzyl alcohol + 4-Methyl-5-(2-phosphoethyl)-thiazole + L-alanine + AMP + CO2 + H2O + H+ + Diphosphate  (cytosol)
   Genes: unknown genes and g.2746.peg.299

2. thiamine-phosphate diphosphorylase (TMPPP), EC 2.5.1.3
   2-Methyl-4-amino-5-hydroxymethylpyrimidine diphosphate + 4-Methyl-5-(2-phosphoethyl)-thiazole + H+ → Diphosphate + Thiamin monophosphate  (cytosol)
   Genes: 644284.3.peg.1250

3. thiamine-phosphate kinase (TMPK), EC 2.7.4.16
   ATP + Thiamin monophosphate → ADP + Thiamine diphosphate  (cytosol)
   Genes: g.2746.peg.395

4. Thiamine-phosphate diphosphorylase (TMPPP_1)
   2-Methyl-4-amino-5-hydroxymethylpyrimidine diphosphate + 4-Methyl-5-[2-(phosphonooxy)ethyl]-1,3-thiazole-2-carboxylate + 2 H+ ⇌ CO2 + Diphosphate + Thiamin monophosphate  (cytosol)
   Genes: 644284.3.1250_5.peg

5. thiaminase (TMN), EC 3.5.99.2
   H2O + Thiamin → 4-Amino-5-hydroxymethyl-2-methylpyrimidine + 4-Methyl-5-(2-hydroxyethyl)-thiazole + H+  (cytosol)
   Genes: g.2746.peg.1270

6. hydroxymethylpyrimidine kinase (ATP) (HMPK1), EC 2.7.1.49
   4-Amino-5-hydroxymethyl-2-methylpyrimidine + ATP → 4-Amino-2-methyl-5-phosphomethylpyrimidine + ADP + H+  (cytosol)
   Genes: 644284.3.peg.1249

7. phosphomethylpyrimidine kinase (PMPK), EC 2.7.4.7
   4-Amino-2-methyl-5-phosphomethylpyrimidine + ATP → 2-Methyl-4-amino-5-hydroxymethylpyrimidine diphosphate + ADP  (cytosol)
   Genes: 644284.3.1249_18.peg

8. hydroxyethylthiazole kinase (HETZK), EC 2.7.1.50
   4-Methyl-5-(2-hydroxyethyl)-thiazole + ATP → 4-Methyl-5-(2-phosphoethyl)-thiazole + ADP + H+  (cytosol)
   Genes: g.2746.peg.410